A KEGG organism pathway
Organism: Mycoplasma amphoriforme (Prokaryotes > Bacteria > Mycoplasmatota > Mycoplasma)
Genes are placed on KEGG's reference pathway by orthology. The organism may not use every step.

[Reactions]
- D-glycero-beta-D-manno-Heptose 7-phosphate => D-glycero-beta-D-manno-Heptose 1,7-bisphosphate. ATP + D-glycero-beta-D-manno-Heptose 7-phosphate <=> ADP + D-glycero-beta-D-manno-Heptose 1,7-bisphosphate (R05646, EC 2.7.1.167). Catalysed by D-beta-D-heptose 7-phosphate kinase / D-beta-D-heptose 1-phosphate adenosyltransferase: MAMA39_02770.
- D-glycero-beta-D-manno-Heptose 1-phosphate => ADP-D-glycero-beta-D-manno-heptose. ATP + D-glycero-beta-D-manno-Heptose 1-phosphate <=> Diphosphate + ADP-D-glycero-beta-D-manno-heptose (R05644, EC 2.7.7.70). Catalysed by D-beta-D-heptose 7-phosphate kinase / D-beta-D-heptose 1-phosphate adenosyltransferase: MAMA39_02770.
- D-Glucose 1-phosphate <=> UDP-glucose. UTP + D-Glucose 1-phosphate <=> Diphosphate + UDP-glucose (R00289, EC 2.7.7.9). Catalysed by UTP--glucose-1-phosphate uridylyltransferase: MAMA39_04670.

Name of this pathway: O-Antigen nucleotide sugar biosynthesis - Mycoplasma amphoriforme
KEGG pathway mamp00541
Class: Metabolism > Glycan biosynthesis and metabolism
